Organism: Flavobacterium croceum DSM 17960. Proteins placed by automatic annotation (unreviewed entries).

Member: UDP-glucose 4-epimerase (EC 5.1.3.2). Genes: Q361_11058 (A0A2S4N6Y2)
  UDP-alpha-D-glucose = UDP-alpha-D-galactose [RHEA:22168]

Pathway: galactose metabolism (carbohydrate metabolism) in Flavobacterium croceum DSM 17960.
